Organism: Ruegeria marina. Proteins placed by automatic annotation (unreviewed entries).

Sub-pathway: betaine aldehyde from choline (cytochrome c reductase route)
Step 1 of 1: choline dehydrogenase (EC 1.1.99.1). Genes: SAMN04488239_102105 (A0A1G6L0G6)
  choline + A = betaine aldehyde + AH2 [RHEA:17433]

Not placed at a step:
Other members. Genes: betI (SAMN04488239_102106, A0A1G6L040), betI (SAMN04488239_102111, A0A1G6L1C4)

Pathway: betaine biosynthesis via choline pathway (amine and polyamine biosynthesis) in Ruegeria marina.
